Organism: Tarenaya hassleriana
Source: MapMan bin assignment (PLAZA 5.0)

Genes assigned to this bin (1):
- THA.LOC104809841

MapMan bin: RNA processing > RNA modification > mRNA methylation > adenosine N6-methylation > adenosine N6-methyltransferase complex > regulatory component FIP37
Identifier: 16.5.8.1.1.3
Parent bin: RNA processing > RNA modification > mRNA methylation > adenosine N6-methylation > adenosine N6-methyltransferase complex
